Organism: Rattus norvegicus (translated from human by orthology)
Evidence: text mining, prediction, high-throughput screens or automatic expansion of pathway diagrams; not curated as such by hand

Text-mined or predicted regulation:
1. Foxa1 regulates transcription of [this gene product] [PAZAR, DoRothEA confidence D; PMID 21572391]
2. Transcription factors without a cited paper, each regulates transcription of [this gene product]: A0A8I5ZMQ8, E2f4, Egr1, Esr1, Ets1, Foxp1, Gata2, Gata3, Hnf4a, Mitf, Spi1, Tfap2c [PAZAR, DoRothEA confidence D]; E2f6 [ENCODE-proximal]; Hinfp, Hnf1b, Nr5a2, Onecut1, Satb1 [ReMap, DoRothEA confidence D]

Target: Epb41l5
Identifier: D3ZK45